Organism: Pavo cristatus. Proteins placed by automatic annotation (unreviewed entries).

Sub-pathway: kynurenate from L-kynurenine
Step 1 of 2: kynurenine--oxoglutarate transaminase (EC 2.6.1.7); cysteine-S-conjugate beta-lyase (EC 4.4.1.13); kynurenine--glyoxylate transaminase (EC 2.6.1.63). Genes: ENSPSTG00000013543.1 (A0A8C9FQE3)
  L-kynurenine + 2-oxoglutarate = kynurenate + L-glutamate + H2O [RHEA:65560]
  an S-substituted L-cysteine + H2O = a thiol + pyruvate + NH4(+) [RHEA:18121]
  L-kynurenine + glyoxylate = kynurenate + glycine + H2O [RHEA:65896]
  3-hydroxy-L-kynurenine + glyoxylate = xanthurenate + glycine + H2O [RHEA:65900]

Pathway: L-kynurenine degradation (amino-acid degradation) in Pavo cristatus.
